Cysteine and methionine metabolism in Candidatus Lachnocurva vaginae
Subsystem of 699240.12 (emmamglass/Bacterial_Pathogens_GENRE_Database), a genome-scale metabolic model of Candidatus Lachnocurva vaginae. It holds 11 reactions and 20 genes.
The model file names no subsystems; reactions are grouped by the subsystem or pathway that their identifiers have in BiGG, VMH, KEGG or MetaCyc, so a group may be only a fragment of its pathway.
Identifiers like mdv:C5Q96_00430 are KEGG genes, often of other species, which seem to stand in for this genome's matching genes.

- 4-methylthio 2-oxobutyrate + L-Glutamate ⇌ 2-Oxoglutarate + L-Methionine in the cytosol. 2-keto-4-methylthiobutyrate transamination (EC 2.6.1.5, 2.6.1.57), encoded by mdv:C5Q96_00430.
- Homocysteine + 5-Methyltetrahydrofolate ⇌ L-Methionine + Tetrahydrofolate in the cytosol. 5-Methyltetrahydrofolate:L-homocysteine S-methyltransferase (EC 2.1.1.13), encoded by daa:AKL17_2636.
- H2O + ATP + L-Methionine → Phosphate + PPi + S-Adenosyl-L-methionine + H+ in the cytosol. Methionine Adenosyltransferase (EC 2.5.1.6), encoded by geq:CG018_04705 or rho:RHOM_02275.
- S-Adenosyl-L-methionine + DNA cytosine ⇌ S-Adenosyl-homocysteine + H+ + DNA 5-methylcytosine in the cytosol. DNA (cytosine-5-)-methyltransferase (EC 2.1.1.37), encoded by mmil:sm9_1204 or pary:A4V02_05455 or ank:AnaeK_3948 or echg:FY206_05140 or aarg:Aargi30884_20100 or esg:EsVE80_06930 or ere:EUBREC_0628 or geq:CG018_04715 or ste:STER_0731 or bhy:BHWA1_00699 or rto:RTO_14860 or blau:DQQ01_14690.
- S-Adenosyl-homocysteine + H2O ⇌ Homocysteine + Adenosine in the cytosol. S-Adenosyl-L-homocysteine hydrolase (EC 3.3.1.1), no gene assigned.
- L-Cystine + H2O ⇌ Thiocysteine + NH3 + Pyruvate in the cytosol. L-Cystine L-Cysteine-Lyase (Deaminating) (EC 4.4.1.1, 4.4.1.8), encoded by lacy:A4V08_35555.
- (2R)-2-azaniumyl-4-{[(2R)-2-azaniumyl-2-carboxylatoethyl]sulfanyl}butanoate + H2O → Homocysteine + NH3 + Pyruvate in the cytosol. Beta-cystathionase (EC 4.4.1.8), encoded by lacy:A4V08_35555.
- L-Serine ⇌ Dehydroalanine + H2O in the cytosol. L-Serine hydro-lyase (deaminating) (EC 4.3.1.17), encoded by phar:NCTC13077_01553 or phar:NCTC13077_01554.
- 2 GSH + L-Cystine ⇌ 2 L-Cysteine + Oxidized glutathione in the cytosol. Glutathione:L-Cystine Oxidoreductase (EC 1.8.4.4), no gene assigned.
- L-Cysteine + H2O → H2S + NH3 + Pyruvate + H+ in the cytosol. L-Cysteine Hydrogen-Sulfide-Lyase (Deaminating; Pyruvate-Forming) (EC 4.1.99.1, 4.4.1.1, 4.4.1.28), encoded by lacy:A4V08_35555.
- O-Acetyl-L-homoserine + H2S → Acetate + Homocysteine in the cytosol. O-Acetyl-L-Homoserine:Hydrogen Sulfide S-(3-Amino-3-Carboxypropyl)Transferase (EC 2.5.1.49, 4.2.99.10), encoded by gfe:Gferi_06120.